L-leucine biosynthesis in Penicillium coprophilum

Class: Amino-acid biosynthesis. Proteins placed by automatic annotation (unreviewed entries).

Sub-pathway: L-leucine from 3-methyl-2-oxobutanoate
Step 2 of 4: 3-isopropylmalate dehydratase (EC 4.2.1.33). Genes: PENCOP_c008G05236 (A0A1V6UIP3)
  (2R,3S)-3-isopropylmalate = (2S)-2-isopropylmalate [RHEA:32287]
Step 3 of 4: 3-isopropylmalate dehydrogenase (EC 1.1.1.85). Genes: PENCOP_c008G03838 (A0A1V6UJ92), PENCOP_c003G07789 (A0A1V6UZC8)
  (2R,3S)-3-isopropylmalate + NAD(+) = 4-methyl-2-oxopentanoate + CO2 + NADH [RHEA:32271]
